Organism: Oryza sativa ssp. indica
Source: MapMan bin assignment (PLAZA 5.0)

Genes assigned to this bin (1):
- OsR498G0205009000.01

MapMan bin: Cytoskeleton organisation > microfilament network > actin polymerisation > Arp2/3 actin polymerization initiation complex > component ArpC1
Identifier: 20.2.2.1.3
Parent bin: Cytoskeleton organisation > microfilament network > actin polymerisation > Arp2/3 actin polymerization initiation complex
